# LOC106320069 targets (part 1 of 2)

Organism: Brassica oleracea
Source: PlantRegMap
Method: promoter motif matches that lie in conserved elements or pass the FunTFBS conservation filter

Targets with a functional binding site (FunTFBS) (602):
ccmB, LOC106292211, LOC106292510, LOC106292534, LOC106292564, LOC106292663, LOC106292754, LOC106292756, LOC106292867, LOC106292898, LOC106292924, LOC106292978, LOC106293031, LOC106293076, LOC106293105, LOC106293122, LOC106293308, LOC106293414, LOC106293522, LOC106293612, LOC106293653, LOC106293725, LOC106293780, LOC106293846, LOC106294180,
LOC106294213, LOC106294272, LOC106294326, LOC106294401, LOC106294440, LOC106294441, LOC106294543, LOC106294566, LOC106294839, LOC106294855, LOC106294870, LOC106294966, LOC106294970, LOC106295123, LOC106295128, LOC106295218, LOC106295234, LOC106295387, LOC106295391, LOC106295454, LOC106295464, LOC106295646, LOC106295708, LOC106295857, LOC106295880,
LOC106295912, LOC106296399, LOC106296425, LOC106296435, LOC106296556, LOC106296831, LOC106296901, LOC106296983, LOC106297099, LOC106297331, LOC106297356, LOC106297396, LOC106297405, LOC106297515, LOC106297686, LOC106297768, LOC106297892, LOC106297928, LOC106297990, LOC106298053, LOC106298286, LOC106298372, LOC106298552, LOC106298554, LOC106298665,
LOC106298695, LOC106298751, LOC106298773, LOC106298856, LOC106298871, LOC106298880, LOC106299001, LOC106299116, LOC106299161, LOC106299479, LOC106299595, LOC106299797, LOC106299848, LOC106299873, LOC106300063, LOC106300117, LOC106300185, LOC106300319, LOC106300326, LOC106300338, LOC106300449, LOC106300540, LOC106300609, LOC106300761, LOC106301136,
LOC106301281, LOC106301389, LOC106301441, LOC106301467, LOC106301583, LOC106301602, LOC106301624, LOC106301656, LOC106301840, LOC106301961, LOC106302011, LOC106302098, LOC106302118, LOC106302232, LOC106302240, LOC106302278, LOC106302397, LOC106302748, LOC106302855, LOC106302868, LOC106302914, LOC106302979, LOC106303037, LOC106303060, LOC106303093,
LOC106303148, LOC106303207, LOC106303210, LOC106303261, LOC106303288, LOC106303323, LOC106303344, LOC106303356, LOC106303385, LOC106303577, LOC106303677, LOC106303826, LOC106303862, LOC106303863, LOC106303911, LOC106303921, LOC106304032, LOC106304188, LOC106304190, LOC106304266, LOC106304301, LOC106304408, LOC106304562, LOC106304583, LOC106304768,
LOC106304824, LOC106304943, LOC106304970, LOC106305257, LOC106305424, LOC106305505, LOC106305535, LOC106305624, LOC106305636, LOC106305750, LOC106305790, LOC106305866, LOC106305874, LOC106305898, LOC106305915, LOC106306149, LOC106306170, LOC106306371, LOC106306458, LOC106306484, LOC106306485, LOC106306510, LOC106306584, LOC106306730, LOC106306815,
LOC106306951, LOC106307215, LOC106307218, LOC106307463, LOC106307468, LOC106307491, LOC106307503, LOC106307571, LOC106307696, LOC106307751, LOC106307759, LOC106307993, LOC106308143, LOC106308313, LOC106308325, LOC106308417, LOC106308619, LOC106308701, LOC106308708, LOC106308728, LOC106308988, LOC106309229, LOC106309244, LOC106309307, LOC106309311,
LOC106309466, LOC106309659, LOC106309713, LOC106309802, LOC106309814, LOC106309825, LOC106309899, LOC106309920, LOC106310003, LOC106310024, LOC106310153, LOC106310439, LOC106310705, LOC106310770, LOC106310994, LOC106311062, LOC106311277, LOC106311412, LOC106311565, LOC106311584, LOC106311587, LOC106311613, LOC106311696, LOC106311769, LOC106311840,
LOC106311842, LOC106311907, LOC106311926, LOC106311936, LOC106311994, LOC106312037, LOC106312105, LOC106312166, LOC106312220, LOC106312404, LOC106312423, LOC106312465, LOC106312727, LOC106312809, LOC106312906, LOC106312927, LOC106312959, LOC106313064, LOC106313071, LOC106313114, LOC106313141, LOC106313321, LOC106313385, LOC106313417, LOC106313466,
LOC106313664, LOC106313742, LOC106313809, LOC106313842, LOC106313975, LOC106314043, LOC106314765, LOC106314889, LOC106314990, LOC106315213, LOC106315229, LOC106315542, LOC106315613, LOC106315727, LOC106315803, LOC106315872, LOC106315878, LOC106315921, LOC106315977, LOC106316205, LOC106316208, LOC106316272, LOC106316564, LOC106316810, LOC106316929,
LOC106317008, LOC106317067, LOC106317183, LOC106317210, LOC106317213, LOC106317246, LOC106317259, LOC106317288, LOC106317343, LOC106317499, LOC106317671, LOC106317731, LOC106317935, LOC106318073, LOC106318118, LOC106318189, LOC106318279, LOC106318371, LOC106318422, LOC106318549, LOC106318550, LOC106318681, LOC106318754, LOC106318890, LOC106318904,
LOC106318954, LOC106319022, LOC106319046, LOC106319196, LOC106319229, LOC106319323, LOC106319400, LOC106319523, LOC106319527, LOC106319540, LOC106319619, LOC106319647, LOC106319730, LOC106319882, LOC106319922, LOC106320082, LOC106320247, LOC106320339, LOC106320372, LOC106320422, LOC106320560, LOC106320748, LOC106320768, LOC106320796, LOC106320910,
LOC106321020, LOC106321027, LOC106321310, LOC106321545, LOC106322442, LOC106322473, LOC106322614, LOC106322624, LOC106322644, LOC106322694, LOC106322712, LOC106322818, LOC106323047, LOC106323060, LOC106323594, LOC106323727, LOC106323818, LOC106323859, LOC106323870, LOC106324287, LOC106324358, LOC106324370, LOC106324561, LOC106324698, LOC106324723,
LOC106324740, LOC106324742, LOC106324745, LOC106324773, LOC106324919, LOC106324923, LOC106324939, LOC106325011, LOC106325187, LOC106325211, LOC106325253, LOC106325337, LOC106325556, LOC106325768, LOC106325851, LOC106326250, LOC106326344, LOC106326432, LOC106326558, LOC106326565, LOC106326668, LOC106327025, LOC106327033, LOC106327144, LOC106327169,
LOC106327185, LOC106327186, LOC106327328, LOC106327335, LOC106327341, LOC106327368, LOC106327458, LOC106327465, LOC106327631, LOC106327761, LOC106327762, LOC106327950, LOC106327952, LOC106328008, LOC106328097, LOC106328265, LOC106328305, LOC106328404, LOC106328421, LOC106328432, LOC106328438, LOC106328460, LOC106328725, LOC106328741, LOC106328825,
LOC106328945, LOC106329189, LOC106329202, LOC106329240, LOC106329329, LOC106329482, LOC106329483, LOC106329501, LOC106329574, LOC106329615, LOC106329690, LOC106329810, LOC106329811, LOC106330119, LOC106330191, LOC106330290, LOC106330298, LOC106330489, LOC106330542, LOC106330568, LOC106331029, LOC106331099, LOC106331120, LOC106331149, LOC106331152,
LOC106331487, LOC106331547, LOC106331566, LOC106331569, LOC106331709, LOC106331728, LOC106331887, LOC106331904, LOC106331917, LOC106331985, LOC106332146, LOC106332149, LOC106332173, LOC106332180, LOC106332254, LOC106332433, LOC106332473, LOC106332617, LOC106332643, LOC106332776, LOC106332898, LOC106333002, LOC106333167, LOC106333282, LOC106333337,
LOC106333609, LOC106333682, LOC106333870, LOC106333939, LOC106334014, LOC106334090, LOC106334131, LOC106334189, LOC106334249, LOC106334300, LOC106334519, LOC106334803, LOC106334898, LOC106334935, LOC106334955, LOC106334962, LOC106335007, LOC106335044, LOC106335080, LOC106335150, LOC106335351, LOC106335365, LOC106335450, LOC106335486, LOC106335644,
LOC106335692, LOC106335817, LOC106335825, LOC106336004, LOC106336064, LOC106336078, LOC106336149, LOC106336220, LOC106336232, LOC106336234, LOC106336410, LOC106336699, LOC106336913, LOC106336998, LOC106337111, LOC106337272, LOC106337353, LOC106337375, LOC106337638, LOC106337808, LOC106337897, LOC106337979, LOC106338121, LOC106338122, LOC106338640,
LOC106338768, LOC106338802, LOC106338964, LOC106339026, LOC106339382, LOC106339465, LOC106339484, LOC106339587, LOC106339729, LOC106339923, LOC106339954, LOC106340177, LOC106340180, LOC106340203, LOC106340207, LOC106340298, LOC106340431, LOC106340539, LOC106340727, LOC106340824, LOC106340959, LOC106341096, LOC106341131, LOC106341144, LOC106341182,
LOC106341237, LOC106341252, LOC106341262, LOC106341266, LOC106341343, LOC106341369, LOC106341541, LOC106341543, LOC106341802, LOC106341814, LOC106341844, LOC106341884, LOC106341945, LOC106341965, LOC106341988, LOC106342019, LOC106342029, LOC106342068, LOC106342109, LOC106342236, LOC106342319, LOC106342463, LOC106342510, LOC106342531, LOC106342571,
LOC106342604, LOC106342648, LOC106342697, LOC106342720, LOC106342814, LOC106342815, LOC106342892, LOC106343252, LOC106343347, LOC106343376, LOC106343463, LOC106343464, LOC106343515, LOC106343572, LOC106343601, LOC106343617, LOC106343637, LOC106343666, LOC106343670, LOC106343686, LOC106343719, LOC106343849, LOC106343953, LOC106343976, LOC106344006,
LOC106344021, LOC106344026, LOC106344150, LOC106344164, LOC106344187, LOC106344407, LOC106344562, LOC106344602, LOC106344784, LOC106344828, LOC106344838, LOC106344850, LOC106344924, LOC106345011, orf116, TRNAF-GAA, TRNAG-CCC, TRNAG-GCC, TRNAK-UUU, TRNAM-CAU, TRNAN-GUU, TRNAQ-CUG, TRNAS-CGA, TRNAS-GCU, TRNAS-UGA,
TRNAY-GUA, trnQ

Targets with a motif in a conserved element (1694):
LOC106318097, LOC106300858, LOC106321234, LOC106342494, LOC106294637, LOC106315713, LOC106334655, LOC106302084, LOC106317801, LOC106327098, LOC106318214, LOC106318035, LOC106319781, LOC106322567, LOC106334439, LOC106316661, LOC106318999, LOC106301916, LOC106319303, LOC106342015, LOC106324933, LOC106328841, LOC106297012, LOC106324257, TRNAR-ACG,
LOC106293584, LOC106344282, LOC106331595, LOC106314338, LOC106306931, LOC106311356, LOC106327108, LOC106307714, LOC106301342, LOC106294765, LOC106318362, LOC106340150, LOC106329007, LOC106317636, LOC106310742, LOC106297349, LOC106306629, LOC106319691, LOC106311006, LOC106320363, LOC106308472, LOC106307957, LOC106343104, LOC106306069, LOC106312228,
LOC106333809, LOC106341904, LOC106342637, LOC106319782, LOC106328759, LOC106341212, LOC106319456, LOC106295224, LOC106296420, LOC106318176, LOC106298298, TRNAE-UUC, LOC106295029, LOC106339334, LOC106293003, LOC106327797, LOC106300241, LOC106341723, LOC106318912, LOC106312557, LOC106332487, LOC106319426, LOC106306013, LOC106317895, LOC106342433,
LOC106299572, LOC106333517, LOC106300257, LOC106301682, LOC106320488, LOC106322971, LOC106312504, LOC106320976, LOC106318652, LOC106307302, LOC106344192, LOC106335060, LOC106331686, LOC106325963, LOC106341601, LOC106318193, LOC106312372, LOC106312292, LOC106340543, LOC106326976, LOC106304861, LOC106339850, LOC106329715, LOC106329735, LOC106292625,
LOC106327660, LOC106325255, LOC106329853, LOC106320251, LOC106306808, LOC106316906, LOC106313162, LOC106310143, LOC106294334, LOC106314714, LOC106317912, LOC106310152, LOC106330557, LOC106298209, LOC106318762, LOC106300544, LOC106339810, LOC106315585, LOC106305643, LOC106317125, LOC106342598, LOC106299821, LOC106316429, LOC106308427, LOC106325591,
LOC106318089, LOC106318245, LOC106302055, LOC106306455, LOC106297957, LOC106295181, LOC106295738, LOC106308378, LOC106332755, LOC106292819, LOC106343602, LOC106338641, LOC106300239, LOC106298967, LOC106306039, LOC106322447, LOC106295493, LOC106318777, LOC106293057, LOC106318375, LOC106333075, LOC106335067, LOC106301533, LOC106330466, LOC106324880,
LOC106336129, LOC106343002, LOC106299329, LOC106330146, LOC106317655, LOC106325843, LOC106320108, LOC106317505, LOC106293488, LOC106315502, LOC106333769, LOC106327366, LOC106292196, LOC106310145, LOC106343164, LOC106315946, LOC106314217, LOC106339283, LOC106320369, LOC106303258, LOC106326932, LOC106328773, LOC106318396, LOC106336153, LOC106337701,
LOC106300115, LOC106312374, LOC106311002, LOC106308911, LOC106307191, LOC106306975, LOC106295072, LOC106305830, LOC106304510, LOC106343166, LOC106315768, LOC106298942, LOC106301711, LOC106318228, LOC106296895, LOC106342407, LOC106311855, LOC106314281, LOC106304060, LOC106317828, LOC106328309, LOC106337067, LOC106334458, LOC106315482, LOC106318233,
LOC106310059, LOC106304582, LOC106329516, LOC106310255, LOC106305902, LOC106308420, LOC106297766, LOC106306215, LOC106304915, LOC106334781, LOC106295663, LOC106310782, LOC106327524, LOC106336175, LOC106341691, LOC106332752, LOC106344901, LOC106312300, LOC106300953, LOC106340604, LOC106316841, LOC106344019, LOC106307948, LOC106298228, LOC106316251,
LOC106311324, LOC106318339, LOC106335028, LOC106311244, LOC106309669, LOC106301425, LOC106298566, LOC106332200, LOC106309237, LOC106311481, LOC106329221, LOC106306213, LOC106308753, LOC106329157, LOC106342173, LOC106319071, LOC106344570, LOC106315843, LOC106296552, LOC106298204, LOC106331769, LOC106342412, LOC106306063, LOC106318062, LOC106308247,
LOC106318424, LOC106309766, LOC106294479, LOC106319266, LOC106326437, LOC106330452, LOC106306064, LOC106295875, LOC106318521, LOC106317724, LOC106325273, LOC106335163, LOC106292791, LOC106300739, LOC106334452, LOC106327907, LOC106342419, LOC106298304, LOC106306785, LOC106328218, LOC106328437, LOC106327949, LOC106316786, LOC106308108, LOC106319494,
LOC106292445, LOC106310930, LOC106329452, LOC106301720, LOC106310384, LOC106318225, LOC106292964, LOC106304028, LOC106320264, LOC106299175, LOC106319385, LOC106319319, LOC106319517, LOC106337409, LOC106297014, LOC106333157, LOC106323232, LOC106311716, LOC106342731, LOC106307871, LOC106327291, LOC106321233, LOC106344515, LOC106342902, LOC106302101,
LOC106313673, LOC106307723, LOC106328042, LOC106327459, LOC106317925, LOC106302029, LOC106327684, LOC106295262, LOC106309627, LOC106314917, LOC106335087, LOC106309331, LOC106334624, LOC106308062, LOC106303868, LOC106331370, LOC106300580, LOC106313960, LOC106319549, LOC106331987, LOC106318758, LOC106306854, LOC106319156, LOC106324264, LOC106296843,
LOC106315335, LOC106297333, LOC106340068, LOC106312263, LOC106342359, LOC106331753, LOC106329360, LOC106296443, LOC106323078, LOC106309667, TRNAW-CCA, LOC106335470, LOC106300096, LOC106318676, LOC106343961, LOC106292965, LOC106293810, LOC106340200, LOC106320587, LOC106316266, LOC106312357, LOC106331715, LOC106294657, LOC106303641, LOC106335247,
LOC106296355, LOC106318049, LOC106292473, LOC106310319, LOC106318072, LOC106328179, LOC106301344, LOC106296921, LOC106292885, LOC106341491, LOC106333057, LOC106322789, LOC106313083, LOC106321815, LOC106329365, LOC106315302, LOC106343420, LOC106334910, LOC106341925, LOC106339408, LOC106333359, LOC106300817, LOC106317408, LOC106309618, LOC106336383,
LOC106294317, LOC106344654, LOC106311378, LOC106318231, LOC106332753, LOC106297903, LOC106305912, LOC106333991, LOC106342528, LOC106306004, LOC106329787, LOC106298877, LOC106311809, LOC106298407, LOC106339196, LOC106318381, LOC106329150, LOC106305030, LOC106323235, LOC106298340, LOC106295763, LOC106327995, LOC106335726, LOC106300216, LOC106304114,
LOC106311654, LOC106306114, LOC106342488, LOC106292543, LOC106308777, LOC106315717, LOC106337307, LOC106316078, LOC106327351, LOC106342884, LOC106309856, LOC106331276, LOC106334721, LOC106317722, LOC106317591, TRNAV-AAC, LOC106300593, LOC106324746, LOC106331259, LOC106326767, LOC106307557, LOC106304932, LOC106305979, LOC106328865, LOC106338743,
LOC106322454, LOC106324711, LOC106294098, LOC106323456, LOC106307363, LOC106338917, LOC106320863, LOC106342166, LOC106317808, LOC106315458, LOC106315410, LOC106319291, LOC106293390, LOC106326880, LOC106318525, LOC106332987, LOC106326797, LOC106334850, LOC106305901, LOC106296178, LOC106301729, LOC106296015, LOC106322828, LOC106305989, LOC106309579,
LOC106312129, LOC106303510, orf119, LOC106301528, LOC106336513, LOC106318650, LOC106309416, LOC106331388, LOC106312702, LOC106300481, LOC106311906, TRNAL-CAG, LOC106308011, LOC106342619, LOC106336830, LOC106327365, LOC106335912, LOC106295441, LOC106327951, LOC106319168, LOC106341713, LOC106292258, LOC106299643, LOC106296663, LOC106312242,
LOC106332623, LOC106342595, LOC106310652, LOC106335791, LOC106305641, TRNAP-AGG, LOC106298477, LOC106303456, LOC106344878, LOC106312506, LOC106343698, LOC106296508, LOC106295712, LOC106306567, LOC106305397, LOC106343641, LOC106325019, LOC106311702, LOC106312077, LOC106319311, LOC106300184, LOC106328406, LOC106298469, LOC106303556, LOC106300029,
LOC106311364, LOC106327874, LOC106296368, LOC106298178, LOC106311715, LOC106315029, LOC106304303, LOC106320087, LOC106333884, LOC106326233, LOC106344008, LOC106313601, LOC106306321, LOC106301609, LOC106341898, LOC106301539, LOC106327384, LOC106307995, LOC106297122, LOC106326203, LOC106301514, LOC106343991, LOC106293793, LOC106333728, LOC106329700,
LOC106301236, LOC106335883, LOC106311286, LOC106313624, LOC106329391, TRNAE-CUC, LOC106319923, LOC106328010, LOC106321153, LOC106343657, LOC106337543, LOC106330093, LOC106319038, nad9, LOC106296216, LOC106294753, LOC106312318, LOC106336484, LOC106295513, LOC106307883, LOC106304151, LOC106326152, LOC106295557, LOC106336655, LOC106327820

Product: ethylene-responsive transcription factor ERF057-like
